Glutamine biosynthesis in Streptosporangium roseum DSM 43021

Genome GCF_000024865.1 (Actinomycetota); 6 of 6 orthologous groups present.

- GdhA, Glutamate dehydrogenase (COG0334; EC 1.4.1.2;EC 1.4.1.4): SROS_RS11265 (WP_043651808.1, 421 aa), SROS_RS26615 (WP_012892016.1, 447 aa), SROS_RS43450 (WP_012895353.1, 367 aa)
- GlnA, Glutamine synthetase (COG0174; EC 6.3.1.2): SROS_RS08480 (WP_012888496.1, 447 aa), SROS_RS09850 (WP_012888770.1, 337 aa), SROS_RS12650 (WP_012889326.1, 453 aa), SROS_RS12735 (WP_012889343.1, 474 aa), SROS_RS14130 (WP_012889617.1, 469 aa), SROS_RS36170 (WP_012893909.1, 445 aa), SROS_RS37855 (WP_012894244.1, 439 aa)
- GltB1, Glutamate synthase domain 1 (COG0067; EC 1.4.1.13): SROS_RS14290 (WP_012889649.1, 1501 aa)
- GltB2, Glutamate synthase domain 2 (COG0069; EC 1.4.1.13): SROS_RS14290 (WP_012889649.1, 1501 aa)
- GltB3, Glutamate synthase domain 3 (COG0070; EC 1.4.1.13): SROS_RS14290 (WP_012889649.1, 1501 aa)
- GltD, NADPH-dependent glutamate synthase small chain (COG0493; EC 1.4.1.13): SROS_RS10145 (WP_063610314.1, 430 aa), SROS_RS14295 (WP_012889650.1, 492 aa)
